# Hypertrophic cardiomyopathy - Pipistrellus kuhlii (Kuhl's pipistrelle)
KEGG pathway pkl05410
Organism: Pipistrellus kuhlii (Kuhl's pipistrelle) (Eukaryotes > Animals > Mammals > Chiroptera)
The steps and any description are KEGG's general ones. This genome's genes are matched to them by orthology.
Class: Human Diseases > Cardiovascular disease

Hypertrophic cardiomyopathy (HCM) is a primary myocardial disorder with an autosomal dominant pattern of inheritance that is characterized by hypertrophy of the left ventricles with histological features of myocyte hypertrophy, myfibrillar disarray, and interstitial fibrosis. HCM is one of the most common inherited cardiac disorders, with a prevalence in young adults of 1 in 500. Hundreds of mutations in the genes that encode protein constituents of the sarcomere have been identified in HCM. These mutations increase the Ca2+ sensitivity of cardiac myofilaments. Increased myofilament Ca2+ sensitivity is expected to increase the ATP utilization by actomyosin at submaximal Ca2+ concentrations, which might cause an imbalance in energy supply and demand in the heart under severe stress. The inefficient use of ATP suggests that an inability to maintain normal ATP levels could be the central abnormality. This theory might be supported by the discovery of the role of a mutant PRKAG2 gene in HCM, which in active form acts as a central sensing mechanism protecting cells from depletion of ATP supplies. The increase in the myfilament Ca2+ sensitivity well account for the diastolic dysfunction of model animals as well as human patients of HCM. It has been widely proposed that left ventricular hypertrophy is not a primary manifestation but develops as compensatory response to sarcomere dysfunction.

Interactions and regulation (reference wiring, genes placed by orthology):
- Key: -> activation, -| inhibition, => induced expression, =| repressed expression, --- binding, -+- dissociation, ..> indirect effect, -/- lost interaction, ... state change.
- LAMA2/LAMA1 --- DAG1
- DAG1 --- DAG1
- DAG1 --- DMD
- DMD --- ACTG1/ACTB
- ITGB1 group (ITGB1, ITGB3, ITGB4, ITGB5, ITGB6, ITGB7, ITGB8) --- ACTG1/ACTB
- SSPN --- the complex of SGCD + SGCG/SGCZ + SGCB + SGCA/SGCE
- DTNA --- the complex of SNTA1/SNTB1/SNTB2 + NOS1 + DMD
- CAV3 --- NOS1
- TNNC1 --- TNNI3; TNNT2
- TNNT2 --- TNNI3; TPM2/TPM3/TPM4
- TNNI3 --- ACTC1
- ACTC1 --- TPM2/TPM3/TPM4; 118725393 [MYH6_7]
- 118725393 [MYH6_7] --- MYL3; MYL2
- MYBPC3 --- 118725393 [MYH6_7]

Genes:
- KCNH6 (118726627): angiotensin-converting enzyme isoform X1 [K01283; EC 3.4.15.1]
- TNF (118716986): tumor necrosis factor [K03156]
- CACNA1C (118730029): voltage-dependent L-type calcium channel subunit alpha-1C [K04850]
- CACNA1D (118715119): voltage-dependent L-type calcium channel subunit alpha-1D isoform X1 [K04851]
- CACNA1F (118731815): voltage-dependent L-type calcium channel subunit alpha-1F [K04853]
- CACNA1S (118721896): voltage-dependent L-type calcium channel subunit alpha-1S [K04857]
- CACNA2D1 (118714358): voltage-dependent calcium channel alpha-2/delta-1 [K04858]
- CACNA2D2 (118715633): voltage-dependent calcium channel alpha-2/delta-2 [K04859]
- CACNA2D3 (118715116): voltage-dependent calcium channel alpha-2/delta-3 [K04860]
- CACNA2D4 (118730012): voltage-dependent calcium channel alpha-2/delta-4 [K04861]
- CACNB1 (118702187): voltage-dependent calcium channel beta-1 [K04862]
- CACNB2 (118731029): voltage-dependent calcium channel beta-2 [K04863]
- CACNB4 (118709669): voltage-dependent calcium channel beta-4 [K04865]
- CACNG1 (118726554): voltage-dependent calcium channel gamma-1 [K04866]
- CACNG2 (118729880): voltage-dependent calcium channel gamma-2 [K04867]
- CACNG3 (118731601): voltage-dependent calcium channel gamma-3 [K04868]
- CACNG4 (118726555): voltage-dependent calcium channel gamma-4 [K04869]
- CACNG5 (118726596): voltage-dependent calcium channel gamma-5 [K04870]
- CACNG6 (118719733): voltage-dependent calcium channel gamma-6 [K04871]
- CACNG7 (118719730): voltage-dependent calcium channel gamma-7 [K04872]
- CACNG8 (118719734): voltage-dependent calcium channel gamma-8 [K04873]
- RYR2 (118727615): ryanodine receptor 2 [K04962]
- IL6 (118714203): interleukin-6 [K05405]
- IGF1 (118729152): insulin-like growth factor I isoform X1 [K05459]
- LAMA2 (118705213): laminin, alpha 1/2 [K05637]
- LAMA1 (118708087): laminin, alpha 1/2 [K05637]
- ACTG1 (118704529): actin, cytoplasmic 2 [K05692]
- ACTB (118710780): actin, cytoplasmic 1 [K05692]
- ITGB1 (118727948): integrin beta-1 isoform X1 [K05719]
- SLC8A2 (118706781): sodium/calcium exchanger 2 [K05849]
- SLC8A3 (118716083): sodium/calcium exchanger 3 isoform X1 [K05849]
- SLC8A1 (118717279): sodium/calcium exchanger 1 isoform X1 [K05849]
- ATP2A1 (118704862): sarcoplasmic/endoplasmic reticulum calcium ATPase 1 isoform X1 [K05853; EC 7.2.2.10]
- ATP2A2 (118725451): sarcoplasmic/endoplasmic reticulum calcium ATPase 2 isoform X1 [K05853; EC 7.2.2.10]
- ATP2A3 (118726874): sarcoplasmic/endoplasmic reticulum calcium ATPase 3 [K05853; EC 7.2.2.10]
- TNNC1 (118715154): troponin C, slow skeletal and cardiac muscles isoform X1 [K05865]
- DAG1 (118715669): dystroglycan 1 [K06265]
- ITGA2B (118726634): integrin alpha 2B [K06476]
- ITGA1 (118703131): integrin alpha 1 [K06480]
- ITGA2 (118702990): integrin alpha-2 [K06481]
- ITGA3 (118726393): integrin alpha 3 [K06482]
- ITGA4 (118709475): integrin alpha 4 [K06483]
- ITGA5 (118729395): integrin alpha-5 isoform X1 [K06484]
- ITGA6 (118709357): integrin alpha 6 [K06485]
- ITGAV (118718755): integrin alpha-V [K06487]
- ITGB3 (118726386): integrin beta-3 isoform X1 [K06493]
- ITGB4 (118704629): integrin beta 4 [K06525]
- ITGA7 (118729920): integrin alpha 7 [K06583]
- ITGA8 (118727367): integrin alpha 8 [K06584]
- ITGA9 (118715468): integrin alpha 9 [K06585]
- ITGA10 (118721605): integrin alpha 10 [K06586]
- ITGA11 (118718852): integrin alpha 11 [K06587]
- ITGB5 (118722815): integrin beta-5 isoform X1 [K06588]
- ITGB6 (118709675): integrin beta 6 [K06589]
- ITGB7 (118730162): integrin beta-7 isoform X1 [K06590]
- ITGB8 (118714210): integrin beta 8 [K06591]
- PRKAA1 (118703868): 5'-AMP-activated protein kinase catalytic subunit alpha-1 isoform X1 [K07198; EC 2.7.11.31]
- PRKAA2 (118722747): 5'-AMP-activated protein kinase catalytic subunit alpha-2 isoform X1 [K07198; EC 2.7.11.31]
- PRKAB2 (118721717): 5'-AMP-activated protein kinase, regulatory beta subunit [K07199]
- PRKAB1 (118725279): 5'-AMP-activated protein kinase, regulatory beta subunit [K07199]
- PRKAG2 (118704752): 5'-AMP-activated protein kinase, regulatory gamma subunit [K07200]
- PRKAG3 (118717012): 5'-AMP-activated protein kinase, regulatory gamma subunit [K07200]
- PRKAG1 (118730321): 5'-AMP-activated protein kinase, regulatory gamma subunit [K07200]
- DES (118709589): desmin [K07610]
- TPM3 (118721123): tropomyosin alpha-3 chain isoform X1 [K09290]
- AGT (118718026): angiotensinogen [K09821]
- MYL2 (118725474): myosin regulatory light chain 2, ventricular/cardiac muscle isoform [K10351]
- DMD (118719876): dystrophin isoform X1 [K10366]
- TPM2 (118716335): tropomyosin beta chain isoform X1 [K10374]
- TPM4 (118706576): tropomyosin alpha-4 chain isoform X1 [K10375]
- TNNI3 (118715922): troponin I, cardiac muscle [K12044]
- TNNT2 (118722259): troponin T, cardiac muscle [K12045]
- ACTC1 (118723947): actin, alpha cardiac muscle 1 [K12314]
- SGCD (118710972): delta-sarcoglycan [K12563]
- SGCG (118729013): gamma-sarcoglycan [K12564]
- SGCA (118726397): alpha-sarcoglycan [K12565]
- SGCB (118706897): beta-sarcoglycan [K12566]
- MYBPC3 (118713060): myosin-binding protein C, cardiac-type [K12568]
- EMD (118706464): emerin [K12569]
- LMNA (118721366): lamin isoform X1 [K12641]
- MYL3 (118714797): myosin light chain 3 isoform X1 [K12749]
- CAV3 (118715173): caveolin 3 [K12959]
- NOS1 (118725282): nitric oxide synthase, brain isoform X1 [K13240; EC 1.14.13.39]
- TGFB1 (118702316): transforming growth factor beta-1 proprotein isoform X1 [K13375]
- TGFB2 (118727653): transforming growth factor beta-2 proprotein isoform X1 [K13376]
- 118715108: transforming growth factor beta-3 proprotein [K13377]
- 118715117: transforming growth factor beta-3 proprotein-like [K13377]
- EDN1 (118723875): endothelin-1 [K16366]
- 118725393: myosin-6 isoform X1 [K17751]
- SSPN (118729866): sarcospan [K22194]
- SNTA1 (118708037): alpha-syntrophin [K24063]
- SNTB1 (118718250): beta-syntrophin [K24064]
- SNTB2 (118720925): beta-syntrophin [K24064]
- DTNA (118707689): dystrobrevin alpha [K26998]
- SGCE (118714282): epsilon-sarcoglycan [K27061]
- SGCZ (118730478): zeta-sarcoglycan [K27062]
